MapMan bin: Coenzyme metabolism > lipoic acid biosynthesis > lipoate synthase
Species: Medicago truncatula
Database: MapMan bin assignment (PLAZA 5.0)
Identifier: 7.15.1
Parent bin: Coenzyme metabolism > lipoic acid biosynthesis

Genes assigned to this bin (1):
- Medtr2g090140
